Siroheme biosynthesis in Leptospira terpstrae serovar Hualin str. LT 11-33 = ATCC 700639

Class: Porphyrin-containing compound metabolism. Proteins placed by automatic annotation (unreviewed entries).

Sub-pathway: sirohydrochlorin from precorrin-2
Step 1 of 1: precorrin-2 dehydrogenase (EC 1.3.1.76). Genes: LEP1GSC203_2099 (N1VU10)
  precorrin-2 + NAD(+) = sirohydrochlorin + NADH + 2 H(+) [RHEA:15613]
